Organism: Olea europaea
Source: MapMan bin assignment (PLAZA 5.0)

Assembly factor (1):
Oeu034005.1

MinD-interacting factor (3):
Oeu004544.1, Oeu019902.1, Oeu019899.1

Assembly factor (1):
Oeu021093.1

Assembly regulator (1):
Oeu046246.1

Assembly regulator (1):
Oeu038398.1

MapMan bin: Cell cycle organisation > organelle division > plastid division > FtsZ ring placement
Identifier: 13.6.1.2
Parent bin: Cell cycle organisation > organelle division > plastid division
Child terms with annotated genes: Cell cycle organisation > organelle division > plastid division > FtsZ ring placement > assembly factor (MinD) (1); Cell cycle organisation > organelle division > plastid division > FtsZ ring placement > MinD-interacting factor (MCD1) (3); Cell cycle organisation > organelle division > plastid division > FtsZ ring placement > assembly factor (MinE) (1); Cell cycle organisation > organelle division > plastid division > FtsZ ring placement > assembly regulator (ARC6) (1); Cell cycle organisation > organelle division > plastid division > FtsZ ring placement > assembly regulator (PARC6) (1)
